One subsystem of EMBL GEMs Pelagibacterium luteolum CGMCC 1 10267, a genome-scale metabolic model of Pelagibacterium luteolum CGMCC 1 10267: 19 reactions and 23 genes.
The model file names no subsystems; reactions are grouped by the subsystem or pathway that their identifiers have in BiGG, VMH, KEGG or MetaCyc, so a group may be only a fragment of its pathway.

reaction | equation | compartment | EC | gene rule | PMID
3-deoxy-D-arabino-heptulosonate 7-phosphate synthetase | D-Erythrose 4-phosphate + H2O + Phosphoenolpyruvate -> 2-Dehydro-3-deoxy-D-arabino-heptonate 7-phosphate + Phosphate | cytosol | 2.5.1.54 | WP_090592493.1 | -
3-dehydroquinate synthase | 2-Dehydro-3-deoxy-D-arabino-heptonate 7-phosphate -> 3-Dehydroquinate + Phosphate | cytosol | 4.2.3.4 | WP_090589406.1 | -
3-dehydroquinate dehydratase, irreversible | 3-Dehydroquinate -> 3-Dehydroshikimate + H2O | cytosol | 4.2.1.10 | WP_090595146.1 or WP_090596255.1 | -
Shikimate dehydrogenase | 3-Dehydroshikimate + H+ + Nicotinamide adenine dinucleotide phosphate - reduced <-> Nicotinamide adenine dinucleotide phosphate + Shikimate | cytosol | 1.1.1.282 | WP_090590948.1 or WP_090595132.1 | -
Shikimate kinase | ATP + Shikimate -> ADP + H+ + Shikimate 5-phosphate | cytosol | 2.7.1.71 | WP_090589404.1 | -
3-phosphoshikimate 1-carboxyvinyltransferase | Phosphoenolpyruvate + Shikimate 5-phosphate <-> 5-O-(1-Carboxyvinyl)-3-phosphoshikimate + Phosphate | cytosol | 2.5.1.19 | WP_090591547.1 | -
Chorismate synthase | 5-O-(1-Carboxyvinyl)-3-phosphoshikimate -> Chorismate + Phosphate | cytosol | 4.2.3.5 | WP_090593227.1 | -
Anthranilate synthase | Chorismate + L-Glutamine -> Anthranilate + L-Glutamate + H+ + Pyruvate | cytosol | 4.1.3.27 | WP_090597127.1 or (WP_090597125.1 and WP_090597127.1) | -
Anthranilate phosphoribosyltransferase | Anthranilate + 5-Phospho-alpha-D-ribose 1-diphosphate -> Diphosphate + N-(5-Phospho-D-ribosyl)anthranilate | cytosol | 2.4.2.18 | WP_090597127.1 or WP_090597129.1 | -
Phosphoribosylanthranilate isomerase (irreversible) | N-(5-Phospho-D-ribosyl)anthranilate -> 1-(2-Carboxyphenylamino)-1-deoxy-D-ribulose 5-phosphate | cytosol | 5.3.1.24 | WP_090591493.1 | -
Indole-3-glycerol-phosphate synthase | 1-(2-Carboxyphenylamino)-1-deoxy-D-ribulose 5-phosphate + H+ -> C'-(3-Indolyl)-glycerol 3-phosphate + CO2 + H2O | cytosol | 4.1.1.48 | WP_090597131.1 | -
Tryptophan synthase (indoleglycerol phosphate) | C'-(3-Indolyl)-glycerol 3-phosphate + L-Serine -> Glyceraldehyde 3-phosphate + H2O + L-Tryptophan | cytosol | 4.2.1.20 | WP_090591481.1 and WP_090591489.1 | -
Tryptophan synthase (indoleglycerol phosphate) | C'-(3-Indolyl)-glycerol 3-phosphate -> Glyceraldehyde 3-phosphate + Indole | cytosol | 4.2.1.20 | WP_090591481.1 | -
Tryptophan synthase (indole) | Indole + L-Serine -> H2O + L-Tryptophan | cytosol | 4.2.1.20 | WP_090591489.1 | -
Phenylalanine transaminase | 2-Oxoglutarate + L-Phenylalanine <-> L-Glutamate + Phenylpyruvate | cytosol | 2.6.1.9 | WP_090589470.1 or WP_090593758.1 or WP_090594216.1 or WP_090594832.1 or WP_090596802.1 | -
Tyrosine transaminase | 2-Oxoglutarate + L-Tyrosine <-> 3-(4-Hydroxyphenyl)pyruvate + L-Glutamate | cytosol | 2.6.1.1, 2.6.1.5, 2.6.1.57 | WP_090589470.1 or WP_090593758.1 or WP_090594216.1 or WP_090596802.1 | -
Chorismate mutase | Chorismate -> Prephenate | cytosol | 5.4.99.5 | WP_090595483.1 | -
Prephenate dehydrogenase | Nicotinamide adenine dinucleotide + Prephenate -> 3-(4-Hydroxyphenyl)pyruvate + CO2 + Nicotinamide adenine dinucleotide - reduced | cytosol | 1.3.1.12 | WP_090589466.1 or WP_090591547.1 | -
Prephenate dehydratase | H+ + Prephenate -> CO2 + H2O + Phenylpyruvate | cytosol | 4.2.1.91 | WP_090595483.1 | -

Genes: WP_090597127.1, WP_090597129.1, WP_090597125.1, WP_090595483.1, WP_090593227.1, WP_090592493.1, WP_090589406.1, WP_090595146.1, WP_090596255.1, WP_090597131.1, WP_090589470.1, WP_090593758.1, WP_090594216.1, WP_090594832.1, WP_090596802.1, WP_090589466.1, WP_090591547.1, WP_090591493.1, WP_090590948.1, WP_090595132.1, WP_090589404.1, WP_090591481.1, WP_090591489.1

Subsystem: Tyrosine, Tryptophan, and Phenylalanine Metabolism